Organism: Profundibacter amoris BAR1, genome GCF_003544895.1 (Alphaproteobacteria); 4 of 6 orthologous groups of one pathway present.

- PpsA, Phosphoenolpyruvate synthase/pyruvate phosphate dikinase (COG0574; EC 2.7.9.1;EC 2.7.9.2): BAR1_RS08475 (WP_118942621.1, 792 aa), BAR1_RS13535 (WP_118943510.1, 847 aa)
- PckA, Phosphoenolpyruvate carboxykinase, ATP-dependent (COG1866; EC 4.1.1.49): BAR1_RS16235 (WP_118943997.1, 532 aa)
- Fbp, Fructose-1,6-bisphosphatase (COG0158; EC 3.1.3.11): BAR1_RS04165 (WP_118941855.1, 335 aa)
- SuhB, Archaeal fructose-1,6-bisphosphatase (COG0483; EC 3.1.3.11): BAR1_RS04015 (WP_118941827.1, 262 aa), BAR1_RS04870 (WP_228408746.1, 253 aa), BAR1_RS11300 (WP_118944447.1, 252 aa), BAR1_RS14855 (WP_118943751.1, 258 aa)
Not found in this genome: PckG (COG1274), FbpC (COG3855)

Pathway or system: Gluconeogenesis.
